Organism: Chlamydomonas reinhardtii
Source: MapMan bin assignment (PLAZA 5.0)

Genes assigned to this bin (1):
- CHLRE_16g659950v5 (uncharacterized protein)

MapMan bin: Protein biosynthesis > organelle machinery > plastidial ribosome > small ribosomal subunit proteome > component psRPS5
Identifier: 17.7.2.2.5
Parent bin: Protein biosynthesis > organelle machinery > plastidial ribosome > small ribosomal subunit proteome
